L-threonine degradation via oxydo-reductase pathway in Flavobacterium oncorhynchi

Class: Amino-acid degradation. Proteins placed by automatic annotation (unreviewed entries).

Sub-pathway: glycine from L-threonine
Step 2 of 2: glycine C-acetyltransferase (EC 2.3.1.29). Genes: kbl (B0A75_12680, A0A226HY71)
  glycine + acetyl-CoA = (2S)-2-amino-3-oxobutanoate + CoA [RHEA:20736]
